Trehalose biosynthesis in Nitrobacter winogradskyi Nb-255

Class: Glycan biosynthesis. Proteins placed by automatic annotation (unreviewed entries).

Member: trehalose-phosphatase (EC 3.1.3.12). Genes: Nwi_3026 (Q3SN65)
  alpha,alpha-trehalose 6-phosphate + H2O = alpha,alpha-trehalose + phosphate [RHEA:23420]
Other members. Genes: Nwi_1205 (Q3STC4)
